FAD biosynthesis in Streptococcus hillyeri

Class: Cofactor biosynthesis. Proteins placed by automatic annotation (unreviewed entries).

Sub-pathway: FAD from FMN
Step 1 of 1: FAD synthase (EC 2.7.7.2); riboflavin kinase (EC 2.7.1.26). Genes: EAF07_02145 (A0A3L9DWW1)
  FMN + ATP + H(+) = FAD + diphosphate [RHEA:17237]
  riboflavin + ATP = FMN + ADP + H(+) [RHEA:14357]
